Organism: Oryza sativa Japonica Group
Source: MapMan bin assignment (MapMan store resource 541)

Genes assigned to this bin (2):
- LOC4350521 (cytochrome P450 94B3)
- LOC4352145 (cytochrome P450 94B3)

MapMan bin: Phytohormone action > jasmonic acid > conjugation and degradation > jasmonoyl-amino acid hydroxylase (CYP94B)
Identifier: 11.7.3.4
Parent bin: Phytohormone action > jasmonic acid > conjugation and degradation
